Clusters of the STRING functional association network
Organism: Vibrio harveyi
Each line gives the genes, then the name.

AMF96520.1, AMF97068.1, alaS, rapA, AMF97660.1, AMF98070.1, AMF98147.1, AMF98491.1, AMF98492.1, AMF99924.1, AMG00704.1 -> Mostly uncharacterized, incl. DHHA1 domain, and Ankyrin repeats
AMF96520.1, alaS, AMF97660.1, AMF98147.1, AMF99924.1, AMG00704.1 -> Mixed, incl. DHHA1 domain, and RNA recognition motif
AMF98510.1, AMF98715.1, AMF98875.1, AMF99153.1, AMG00281.1, AMG01126.1 -> Mixed, incl. Helicase superfamily 1/2, DinG/Rad3-like, and Chromatin remodeling
AMF96945.1, AMF97418.1, AMF97989.1, AMF98497.1, AMF99141.1, AMF99551.1 -> STAS domain, and Evasion of host immune response
AMF96250.1, AMF96478.1, pabB, AMF96822.1, trpE, AMF96837.1, trpD, trpC, trpB, trpA, Asd, ansA, asd, aroC, dapA, dapD, serB, AMF97453.1, serA, lysC, aroB, aroK, metL, iaaA, trpG, gph, aspA, aroQ, AMF97900.1, dapB, thrA, thrB, thrC, tyrA, pheA, asnB, aroA, hisG, hisD, hisC, hisB, hisH, hisA, hisF, hisE, panP, serC, AMG00304.1, ansB, tyrB, AMG00965.1, AMG01067.1 -> Amino-acid biosynthesis, and Aromatic amino acid family biosynthetic process
pabB, trpE, AMF96837.1, trpD, trpC, trpB, trpA, aroC, serB, aroB, aroK, trpG, gph, aroQ, AMF97900.1, tyrA, pheA, aroA, hisG, hisD, hisC, hisB, hisH, hisA, hisF, hisE, AMG00304.1, AMG00965.1 -> Aromatic amino acid family biosynthetic process, and Histidine biosynthesis
pabB, trpE, AMF96837.1, trpD, trpC, trpB, trpA, aroC, aroB, aroK, trpG, aroQ, AMF97900.1, tyrA, pheA, aroA, AMG00965.1 -> Aromatic amino acid family biosynthetic process
pabB, AMF96837.1, trpC, trpB, trpA -> Tryptophan biosynthetic process
aroC, aroB, aroK, tyrA, pheA, aroA -> Chorismate metabolic process
serB, gph, hisG, hisD, hisC, hisB, hisH, hisA, hisF, hisE, AMG00304.1 -> Histidine biosynthesis, and Haloacid dehalogenase-like hydrolase
hisB, hisH, hisA, hisF, hisE -> Histidine biosynthesis
AMF96478.1, AMF96822.1, Asd, ansA, asd, dapA, dapD, AMF97453.1, lysC, metL, iaaA, aspA, dapB, thrA, thrB, thrC, asnB, panP, ansB, tyrB, AMG01067.1 -> Mixed, incl. Monobactam biosynthesis, and Asparaginase activity
AMF96478.1, AMF96822.1, Asd, asd, dapA, dapD, AMF97453.1, lysC, metL, dapB, thrA, thrB, thrC -> Monobactam biosynthesis, and Threonine biosynthesis
AMF96822.1, asd, metL, thrA, thrB, thrC -> Threonine biosynthetic process
ansA, aspA, asnB, ansB, AMG01067.1 -> L-asparaginase, N-terminal, and Asp/Glu racemase
AMF96379.1, AMF96550.1, dapE, argA, proC, glsA, arcA, argF, argH, argG, argB, argC, argE, aruC, glnA, argR, AMF98340.1, gltB, gltD, gltB-2, proB, proA, AMG01382.1, AMF99919.1, ArgF, ArcC, AMG00923.1, AMG01240.1 -> Glutamine family amino acid biosynthetic process, and Dihydroprymidine dehydrogenase domain II
AMF96379.1, AMF96550.1, proC, glsA, glnA, AMF98340.1, gltB, gltD, gltB-2, proB, proA, AMF99919.1, AMG00923.1, AMG01240.1 -> Mixed, incl. Proline metabolic process, and Glutamate biosynthetic process
AMF98340.1, gltB, gltD, gltB-2, AMG00923.1, AMG01240.1 -> Glutamate biosynthetic process, and Dihydroprymidine dehydrogenase domain II
AMF96550.1, proC, proB, proA, AMF99919.1 -> Proline metabolic process
argA, arcA, argF, argH, argG, argB, argC, argE, aruC, argR, ArgF, ArcC -> Arginine biosynthesis, and Ornithine carbamoyltransferase activity
argA, argH, argG, argB, argC, aruC -> Arginine biosynthesis
pyrD, purT, purC, pyrF, apt, purF, folC, AMF97202.1, purM, purN, hpt, pyrB, pyrI, purA, purH, purD, purE, purK, pbuX, pyrE, dyrA, carA, carB, AMF98379.1, lgt, thyA, guaB, guaA, purL, AMF98537.1, gpt, glyA, folD, purB, purA-2, pyrC, codA, codB, gcvP, gcvH, glyA-2, gcvT, fhs, AMG00744.1, guaC, AMG01290.1 -> Ribonucleoside monophosphate biosynthetic process, and One carbon pool by folate
pyrD, purT, purC, pyrF, apt, purF, AMF97202.1, purM, purN, hpt, pyrB, pyrI, purA, purH, purD, purE, purK, pbuX, pyrE, carA, carB, guaB, guaA, purL, AMF98537.1, gpt, glyA, folD, purB, purA-2, pyrC, codA, codB, gcvP, gcvH, glyA-2, gcvT, fhs, AMG00744.1, guaC, AMG01290.1 -> Ribonucleoside monophosphate biosynthetic process, and Nucleobase transport
purT, purC, apt, purF, purM, purN, hpt, purA, purH, purD, purE, purK, guaB, guaA, purL, gpt, glyA, folD, purB, purA-2, gcvP, gcvH, glyA-2, gcvT, fhs, AMG00744.1, guaC -> Purine biosynthesis, and Glycine metabolic process
purT, purC, purF, purM, purN, purH, purD, purE, purK, purL, glyA, folD, purB, gcvP, gcvH, glyA-2, gcvT, fhs -> De novo IMP biosynthetic process, and Tetrahydrofolate interconversion
purT, purC, purF, purM, purN, purH, purD, purE, purK, purL, purB -> De novo IMP biosynthetic process
purT, purN, purH, purD, purL -> De novo IMP biosynthetic process
glyA, folD, gcvP, gcvH, glyA-2, gcvT, fhs -> Tetrahydrofolate interconversion, and Glycine catabolic process
apt, guaA, gpt, AMG00744.1, guaC -> Purine salvage, and NAD synthase
pyrD, pyrF, pyrB, pyrI, pbuX, pyrE, carA, carB, pyrC, AMG01290.1 -> De novo UMP biosynthetic process, and Xanthine/uracil permease
pyrB, pyrI, carA, carB, AMG01290.1 -> Carbamoyl-phosphate synthase (glutamine-hydrolyzing) activity, and De novo pyrimidine nucleobase biosynthetic process
folC, dyrA, AMF98379.1, lgt, thyA -> Dihydrofolate metabolic process, and dTTP biosynthetic process
AMF97605.1, alr, avtA, AMF98802.1, ald -> DegT/DnrJ/EryC1/StrS aminotransferase family, and Alanine metabolic process
yebR, aspC, metE, AMF96874.1, metK, metH, AMF97609.1, cysI, cysJ, metF, metB, cysE, glpE, cysQ, cysD, cysN, AMF98201.1, cysC, AMF98477.1, metQ, AMF98572.1, metN, cysK, AMF98820.1, cysS, metC, AMF99137.1, AMF99259.1, malY, AMF99967.1, AMG01136.1 -> Sulfur metabolism, and Selenocompound metabolism
yebR, aspC, metE, AMF96874.1, metK, metH, metF, metB, cysE, AMF98477.1, metQ, AMF98572.1, metN, cysK, AMF98820.1, cysS, metC, AMF99259.1, malY, AMF99967.1 -> Cysteine and methionine metabolism, and Methionine transport
yebR, aspC, metE, AMF96874.1, metK, metH, metF, metB, AMF98477.1, AMF98820.1, metC, AMF99259.1, malY, AMF99967.1 -> Selenocompound metabolism, and Cysteine and methionine metabolism
AMF96874.1, metB, AMF98820.1, metC, malY, AMF99967.1 -> Selenocompound metabolism
yebR, aspC, metE, metK, metH, metF -> Mixed, incl. S-methyltransferase activity, and FAD-linked oxidoreductase-like
AMF97609.1, cysI, cysJ, glpE, cysQ, cysD, cysN, AMF98201.1, cysC, AMF99137.1, AMG01136.1 -> Hydrogen sulfide metabolic process, and Thiosulfate sulfurtransferase activity
AMF97609.1, cysI, cysJ, glpE, AMF99137.1, AMG01136.1 -> Thiosulfate sulfurtransferase activity, and Sulfite reductase activity
